AMP biosynthesis via de novo pathway in Lachnoclostridium phytofermentans ISDg

Class: Purine metabolism. Proteins placed by automatic annotation (unreviewed entries).

Sub-pathway: AMP from IMP
Step 1 of 2: adenylosuccinate synthase (EC 6.3.4.4). Genes: purA (Cphy_3037, A9KQ82)
  IMP + L-aspartate + GTP = N(6)-(1,2-dicarboxyethyl)-AMP + GDP + phosphate + 2 H(+) [RHEA:15753]
Step 2 of 2: adenylosuccinate lyase (EC 4.3.2.2). Genes: Cphy_3043 (A9KQ88)
  N(6)-(1,2-dicarboxyethyl)-AMP = fumarate + AMP [RHEA:16853]
  (2S)-2-[5-amino-1-(5-phospho-beta-D-ribosyl)imidazole-4-carboxamido]succinate = 5-amino-1-(5-phospho-beta-D-ribosyl)imidazole-4-carboxamide + fumarate [RHEA:23920]
